MapMan bin: Cellular respiration > oxidative phosphorylation > NADH dehydrogenase complex > module N (electron input)
Species: Utricularia gibba
Database: MapMan bin assignment (PLAZA 5.0)
Identifier: 2.4.1.1
Parent bin: Cellular respiration > oxidative phosphorylation > NADH dehydrogenase complex
Child terms with annotated genes: Cellular respiration > oxidative phosphorylation > NADH dehydrogenase complex > module N (electron input) > component NQO1 (2); Cellular respiration > oxidative phosphorylation > NADH dehydrogenase complex > module N (electron input) > component NQO2 (1); Cellular respiration > oxidative phosphorylation > NADH dehydrogenase complex > module N (electron input) > component NQO3 (1)

Cellular respiration > oxidative phosphorylation > NADH dehydrogenase complex > module N (electron input) > component NQO1 (2):
unitig_744.g24299, unitig_21.g20878

Cellular respiration > oxidative phosphorylation > NADH dehydrogenase complex > module N (electron input) > component NQO2 (1):
- unitig_26.g10148

Cellular respiration > oxidative phosphorylation > NADH dehydrogenase complex > module N (electron input) > component NQO3 (1):
unitig_748.g8633
